Streptobacillus moniliformis BK14232

Carbohydrate-active enzymes of this genome, by CAZy family (locus or protein name [GenBank protein]).
Taxonomy ID: 34105
Lineage: cellular organisms; Bacteria; Fusobacteriati; Fusobacteriota; Fusobacteriia; Fusobacteriales; Leptotrichiaceae; Streptobacillus
Glycoside Hydrolases (GH) in 18 proteins; GlycosylTransferases (GT) in 6 proteins; Polysaccharide Lyases (PL) in 3 proteins; Carbohydrate Esterases (CE) in 1 proteins; Carbohydrate-Binding Modules (CBM) in 3 proteins

GH1
  KX935_06600 [QXW65448.1]
  KX935_04615 [QXW65124.1]
GH2
  KX935_04405 (UidA) [QXW65093.1]
GH3
  KX935_04410 [QXW65094.1]
GH13
  KX935_04560 (fragment) [QXW66456.1]
  KX935_04555 (fragment) [QXW65115.1]
  KX935_04550 (fragment) [QXW65114.1]
  KX935_04565 (fragment) [QXW65116.1]
GH25
  KX935_05665 [QXW65292.1]
GH33
  KX935_03830 [QXW66338.1]
GH77
  KX935_08145 (MalQ) [QXW65704.1]
GH88
  KX935_06215 [QXW65386.1]
GH112
  KX935_06320 (fragment) [QXW65403.1]
  KX935_06315 (GnpA) (fragment) [QXW65402.1]
GH170
  KX935_02460 [QXW66118.1]
GH191
  KX935_02620 [QXW66147.1]
GT4
  KX935_01965 [QXW66031.1]
GT28
  KX935_05695 (MurG) [QXW65297.1]
GT35
  KX935_01790 [QXW66002.1]
GT51
  KX935_00880 [QXW65847.1]
GT119
  KX935_02250 (RodA) [QXW66082.1]
  KX935_05690 [QXW66469.1]
PL8
  KX935_06200 (fragment) [QXW65384.1]
  KX935_06160 (fragment) [QXW65378.1]
PL12
  KX935_06195 [QXW65383.1]
CE4
  KX935_03935 (fragment) [QXW66356.1]
CBM41
  KX935_05830 [QXW65319.1]
CBM48+GH13
  KX935_05835 (PulA) (fragment) [QXW65320.1]
  KX935_08150 (PulA) [QXW65705.1]